beta-Lactam resistance - Rouxiella badensis subsp. acadiensis
KEGG pathway rbad01501
Organism: Rouxiella badensis subsp. acadiensis (Prokaryotes > Bacteria > Enterobacteria > Rouxiella)
Derived from the reference map by orthology, which does not show that the pathway is active here.
Class: Human Diseases > Drug resistance: antimicrobial

[Interactions and regulation (reference wiring, genes placed by orthology)]
- ompC/H2866_07100 [ompF] activates beta-Lactam antibiotics.
- beta-Lactam antibiotics indirectly activates ampG.
- ampG indirectly activates nagZ.
- ompC activates beta-Lactam antibiotics.
- H2866_19180 [ampC] inhibits beta-Lactam antibiotics.

[Genes]
- H2866_07100: porin [K09476]
- ompC (H2866_14670): porin OmpC [K09476]
- ompC (H2866_01385): porin OmpC [K09475]
- ampG (H2866_12630): muropeptide MFS transporter AmpG [K08218]
- nagZ (H2866_15350): beta-N-acetylhexosaminidase [K01207; EC 3.2.1.52]
- H2866_19180: beta-lactamase [K01467; EC 3.5.2.6]
